Regulon: WALNUT_00020075 targets
Species: Juglans regia
Database: PlantRegMap
Method: promoter scan with the factor's binding motif, no further support

Genes with the motif in their promoter (898):
WALNUT_00000020, WALNUT_00000091, WALNUT_00000118, WALNUT_00000124, WALNUT_00000125, WALNUT_00000126, WALNUT_00000150, WALNUT_00000221, WALNUT_00000236, WALNUT_00000345, WALNUT_00000413, WALNUT_00000433, WALNUT_00000450, WALNUT_00000478, WALNUT_00000533, WALNUT_00000550, WALNUT_00000624, WALNUT_00000672, WALNUT_00000712, WALNUT_00000767, WALNUT_00000816, WALNUT_00000839, WALNUT_00000844, WALNUT_00000877, WALNUT_00000887,
WALNUT_00000903, WALNUT_00000905, WALNUT_00000929, WALNUT_00000936, WALNUT_00000959, WALNUT_00000973, WALNUT_00000976, WALNUT_00000994, WALNUT_00000996, WALNUT_00001032, WALNUT_00001050, WALNUT_00001064, WALNUT_00001116, WALNUT_00001139, WALNUT_00001147, WALNUT_00001170, WALNUT_00001230, WALNUT_00001240, WALNUT_00001247, WALNUT_00001288, WALNUT_00001384, WALNUT_00001418, WALNUT_00001456, WALNUT_00001540, WALNUT_00001554,
WALNUT_00001571, WALNUT_00001591, WALNUT_00001732, WALNUT_00001769, WALNUT_00001813, WALNUT_00001824, WALNUT_00001832, WALNUT_00001905, WALNUT_00001984, WALNUT_00002054, WALNUT_00002088, WALNUT_00002114, WALNUT_00002137, WALNUT_00002211, WALNUT_00002234, WALNUT_00002277, WALNUT_00002301, WALNUT_00002318, WALNUT_00002328, WALNUT_00002340, WALNUT_00002354, WALNUT_00002374, WALNUT_00002424, WALNUT_00002427, WALNUT_00002692,
WALNUT_00002759, WALNUT_00002780, WALNUT_00002869, WALNUT_00002893, WALNUT_00002925, WALNUT_00002970, WALNUT_00002989, WALNUT_00003010, WALNUT_00003031, WALNUT_00003167, WALNUT_00003194, WALNUT_00003239, WALNUT_00003242, WALNUT_00003290, WALNUT_00003314, WALNUT_00003336, WALNUT_00003361, WALNUT_00003417, WALNUT_00003430, WALNUT_00003479, WALNUT_00003524, WALNUT_00003531, WALNUT_00003532, WALNUT_00003602, WALNUT_00003639,
WALNUT_00003700, WALNUT_00003733, WALNUT_00003734, WALNUT_00003750, WALNUT_00003762, WALNUT_00003769, WALNUT_00003833, WALNUT_00003919, WALNUT_00003991, WALNUT_00003997, WALNUT_00004006, WALNUT_00004020, WALNUT_00004029, WALNUT_00004135, WALNUT_00004170, WALNUT_00004194, WALNUT_00004234, WALNUT_00004241, WALNUT_00004291, WALNUT_00004307, WALNUT_00004344, WALNUT_00004385, WALNUT_00004423, WALNUT_00004461, WALNUT_00004575,
WALNUT_00004604, WALNUT_00004617, WALNUT_00004660, WALNUT_00004747, WALNUT_00004754, WALNUT_00004816, WALNUT_00004886, WALNUT_00004898, WALNUT_00004907, WALNUT_00004944, WALNUT_00004945, WALNUT_00004953, WALNUT_00004958, WALNUT_00004965, WALNUT_00005022, WALNUT_00005046, WALNUT_00005054, WALNUT_00005103, WALNUT_00005104, WALNUT_00005132, WALNUT_00005191, WALNUT_00005195, WALNUT_00005207, WALNUT_00005232, WALNUT_00005265,
WALNUT_00005284, WALNUT_00005324, WALNUT_00005392, WALNUT_00005399, WALNUT_00005593, WALNUT_00005594, WALNUT_00005634, WALNUT_00005663, WALNUT_00005670, WALNUT_00005787, WALNUT_00005821, WALNUT_00005862, WALNUT_00005937, WALNUT_00006009, WALNUT_00006079, WALNUT_00006157, WALNUT_00006195, WALNUT_00006240, WALNUT_00006258, WALNUT_00006270, WALNUT_00006301, WALNUT_00006308, WALNUT_00006361, WALNUT_00006406, WALNUT_00006417,
WALNUT_00006422, WALNUT_00006426, WALNUT_00006451, WALNUT_00006562, WALNUT_00006585, WALNUT_00006628, WALNUT_00006631, WALNUT_00006641, WALNUT_00006660, WALNUT_00006737, WALNUT_00006797, WALNUT_00006800, WALNUT_00006844, WALNUT_00006926, WALNUT_00006972, WALNUT_00007015, WALNUT_00007019, WALNUT_00007032, WALNUT_00007085, WALNUT_00007185, WALNUT_00007187, WALNUT_00007207, WALNUT_00007209, WALNUT_00007215, WALNUT_00007225,
WALNUT_00007228, WALNUT_00007261, WALNUT_00007266, WALNUT_00007345, WALNUT_00007410, WALNUT_00007450, WALNUT_00007462, WALNUT_00007475, WALNUT_00007569, WALNUT_00007613, WALNUT_00007636, WALNUT_00007647, WALNUT_00007691, WALNUT_00007726, WALNUT_00007772, WALNUT_00007891, WALNUT_00007899, WALNUT_00007901, WALNUT_00007912, WALNUT_00007957, WALNUT_00007967, WALNUT_00007990, WALNUT_00008022, WALNUT_00008098, WALNUT_00008139,
WALNUT_00008261, WALNUT_00008284, WALNUT_00008300, WALNUT_00008327, WALNUT_00008333, WALNUT_00008427, WALNUT_00008440, WALNUT_00008461, WALNUT_00008545, WALNUT_00008565, WALNUT_00008580, WALNUT_00008618, WALNUT_00008687, WALNUT_00008693, WALNUT_00008702, WALNUT_00008713, WALNUT_00008714, WALNUT_00008751, WALNUT_00008847, WALNUT_00008868, WALNUT_00008880, WALNUT_00008881, WALNUT_00008925, WALNUT_00008926, WALNUT_00008952,
WALNUT_00008956, WALNUT_00008997, WALNUT_00009012, WALNUT_00009013, WALNUT_00009016, WALNUT_00009036, WALNUT_00009093, WALNUT_00009119, WALNUT_00009160, WALNUT_00009181, WALNUT_00009289, WALNUT_00009294, WALNUT_00009308, WALNUT_00009309, WALNUT_00009318, WALNUT_00009350, WALNUT_00009379, WALNUT_00009469, WALNUT_00009473, WALNUT_00009483, WALNUT_00009515, WALNUT_00009547, WALNUT_00009558, WALNUT_00009567, WALNUT_00009568,
WALNUT_00009582, WALNUT_00009594, WALNUT_00009625, WALNUT_00009680, WALNUT_00009715, WALNUT_00009802, WALNUT_00009893, WALNUT_00009898, WALNUT_00009907, WALNUT_00009941, WALNUT_00009942, WALNUT_00010022, WALNUT_00010124, WALNUT_00010166, WALNUT_00010300, WALNUT_00010321, WALNUT_00010426, WALNUT_00010447, WALNUT_00010456, WALNUT_00010481, WALNUT_00010492, WALNUT_00010511, WALNUT_00010612, WALNUT_00010646, WALNUT_00010665,
WALNUT_00010668, WALNUT_00010745, WALNUT_00010755, WALNUT_00010761, WALNUT_00010762, WALNUT_00010879, WALNUT_00010896, WALNUT_00010985, WALNUT_00010997, WALNUT_00011012, WALNUT_00011022, WALNUT_00011165, WALNUT_00011193, WALNUT_00011206, WALNUT_00011212, WALNUT_00011262, WALNUT_00011323, WALNUT_00011376, WALNUT_00011387, WALNUT_00011437, WALNUT_00011452, WALNUT_00011454, WALNUT_00011473, WALNUT_00011538, WALNUT_00011571,
WALNUT_00011575, WALNUT_00011609, WALNUT_00011624, WALNUT_00011633, WALNUT_00011650, WALNUT_00011758, WALNUT_00011790, WALNUT_00011795, WALNUT_00011815, WALNUT_00011844, WALNUT_00011883, WALNUT_00011977, WALNUT_00012010, WALNUT_00012051, WALNUT_00012060, WALNUT_00012082, WALNUT_00012111, WALNUT_00012145, WALNUT_00012173, WALNUT_00012195, WALNUT_00012200, WALNUT_00012211, WALNUT_00012232, WALNUT_00012297, WALNUT_00012328,
WALNUT_00012382, WALNUT_00012398, WALNUT_00012408, WALNUT_00012441, WALNUT_00012504, WALNUT_00012532, WALNUT_00012612, WALNUT_00012694, WALNUT_00012720, WALNUT_00012722, WALNUT_00012745, WALNUT_00012774, WALNUT_00012800, WALNUT_00012812, WALNUT_00012816, WALNUT_00012837, WALNUT_00012907, WALNUT_00012908, WALNUT_00012914, WALNUT_00012957, WALNUT_00013012, WALNUT_00013026, WALNUT_00013055, WALNUT_00013091, WALNUT_00013124,
WALNUT_00013234, WALNUT_00013267, WALNUT_00013282, WALNUT_00013307, WALNUT_00013313, WALNUT_00013315, WALNUT_00013322, WALNUT_00013334, WALNUT_00013361, WALNUT_00013364, WALNUT_00013395, WALNUT_00013406, WALNUT_00013444, WALNUT_00013566, WALNUT_00013673, WALNUT_00013758, WALNUT_00013761, WALNUT_00013799, WALNUT_00013817, WALNUT_00013861, WALNUT_00013957, WALNUT_00013963, WALNUT_00014044, WALNUT_00014068, WALNUT_00014125,
WALNUT_00014234, WALNUT_00014243, WALNUT_00014298, WALNUT_00014352, WALNUT_00014395, WALNUT_00014447, WALNUT_00014453, WALNUT_00014464, WALNUT_00014527, WALNUT_00014554, WALNUT_00014592, WALNUT_00014602, WALNUT_00014716, WALNUT_00014718, WALNUT_00014720, WALNUT_00014755, WALNUT_00014758, WALNUT_00014784, WALNUT_00014791, WALNUT_00014807, WALNUT_00014814, WALNUT_00014818, WALNUT_00014849, WALNUT_00014863, WALNUT_00014983,
WALNUT_00014996, WALNUT_00015002, WALNUT_00015020, WALNUT_00015052, WALNUT_00015068, WALNUT_00015153, WALNUT_00015185, WALNUT_00015322, WALNUT_00015457, WALNUT_00015459, WALNUT_00015523, WALNUT_00015537, WALNUT_00015568, WALNUT_00015587, WALNUT_00015605, WALNUT_00015613, WALNUT_00015636, WALNUT_00015638, WALNUT_00015740, WALNUT_00015785, WALNUT_00015811, WALNUT_00015815, WALNUT_00015819, WALNUT_00015845, WALNUT_00015872,
WALNUT_00015910, WALNUT_00015917, WALNUT_00015954, WALNUT_00015959, WALNUT_00016123, WALNUT_00016139, WALNUT_00016161, WALNUT_00016198, WALNUT_00016260, WALNUT_00016280, WALNUT_00016294, WALNUT_00016296, WALNUT_00016349, WALNUT_00016360, WALNUT_00016370, WALNUT_00016385, WALNUT_00016387, WALNUT_00016403, WALNUT_00016408, WALNUT_00016409, WALNUT_00016412, WALNUT_00016451, WALNUT_00016495, WALNUT_00016622, WALNUT_00016638,
WALNUT_00016700, WALNUT_00016750, WALNUT_00016753, WALNUT_00016764, WALNUT_00016943, WALNUT_00017003, WALNUT_00017133, WALNUT_00017136, WALNUT_00017138, WALNUT_00017157, WALNUT_00017187, WALNUT_00017200, WALNUT_00017244, WALNUT_00017246, WALNUT_00017274, WALNUT_00017307, WALNUT_00017338, WALNUT_00017364, WALNUT_00017372, WALNUT_00017393, WALNUT_00017454, WALNUT_00017457, WALNUT_00017464, WALNUT_00017513, WALNUT_00017524,
WALNUT_00017595, WALNUT_00017665, WALNUT_00017675, WALNUT_00017683, WALNUT_00017741, WALNUT_00017784, WALNUT_00017807, WALNUT_00017827, WALNUT_00017919, WALNUT_00017958, WALNUT_00017992, WALNUT_00017994, WALNUT_00018003, WALNUT_00018004, WALNUT_00018064, WALNUT_00018093, WALNUT_00018133, WALNUT_00018165, WALNUT_00018302, WALNUT_00018303, WALNUT_00018370, WALNUT_00018461, WALNUT_00018496, WALNUT_00018525, WALNUT_00018552,
WALNUT_00018589, WALNUT_00018660, WALNUT_00018750, WALNUT_00018863, WALNUT_00018869, WALNUT_00018897, WALNUT_00018947, WALNUT_00018957, WALNUT_00018959, WALNUT_00018964, WALNUT_00018970, WALNUT_00018990, WALNUT_00019047, WALNUT_00019177, WALNUT_00019208, WALNUT_00019230, WALNUT_00019289, WALNUT_00019302, WALNUT_00019402, WALNUT_00019408, WALNUT_00019468, WALNUT_00019480, WALNUT_00019483, WALNUT_00019494, WALNUT_00019501,
WALNUT_00019527, WALNUT_00019574, WALNUT_00019593, WALNUT_00019598, WALNUT_00019600, WALNUT_00019606, WALNUT_00019623, WALNUT_00019639, WALNUT_00019667, WALNUT_00019710, WALNUT_00019712, WALNUT_00019741, WALNUT_00019832, WALNUT_00019844, WALNUT_00019860, WALNUT_00019892, WALNUT_00019928, WALNUT_00019929, WALNUT_00019987, WALNUT_00020004, WALNUT_00020033, WALNUT_00020045, WALNUT_00020075, WALNUT_00020095, WALNUT_00020182,
WALNUT_00020230, WALNUT_00020259, WALNUT_00020312, WALNUT_00020509, WALNUT_00020522, WALNUT_00020619, WALNUT_00020729, WALNUT_00020735, WALNUT_00020774, WALNUT_00020780, WALNUT_00020836, WALNUT_00020855, WALNUT_00020863, WALNUT_00020915, WALNUT_00020970, WALNUT_00020974, WALNUT_00021007, WALNUT_00021174, WALNUT_00021199, WALNUT_00021212, WALNUT_00021218, WALNUT_00021232, WALNUT_00021321, WALNUT_00021324, WALNUT_00021382,
WALNUT_00021409, WALNUT_00021418, WALNUT_00021435, WALNUT_00021436, WALNUT_00021444, WALNUT_00021445, WALNUT_00021461, WALNUT_00021488, WALNUT_00021604, WALNUT_00021629, WALNUT_00021667, WALNUT_00021692, WALNUT_00021701, WALNUT_00021706, WALNUT_00021739, WALNUT_00021741, WALNUT_00021776, WALNUT_00021792, WALNUT_00021812, WALNUT_00021847, WALNUT_00021878, WALNUT_00021904, WALNUT_00021920, WALNUT_00021924, WALNUT_00021977,
WALNUT_00022058, WALNUT_00022067, WALNUT_00022108, WALNUT_00022113, WALNUT_00022137, WALNUT_00022145, WALNUT_00022173, WALNUT_00022207, WALNUT_00022211, WALNUT_00022284, WALNUT_00022304, WALNUT_00022333, WALNUT_00022357, WALNUT_00022362, WALNUT_00022446, WALNUT_00022472, WALNUT_00022518, WALNUT_00022530, WALNUT_00022543, WALNUT_00022557, WALNUT_00022604, WALNUT_00022623, WALNUT_00022627, WALNUT_00022630, WALNUT_00022673,
WALNUT_00022727, WALNUT_00022731, WALNUT_00022774, WALNUT_00022810, WALNUT_00022850, WALNUT_00022972, WALNUT_00022994, WALNUT_00023006, WALNUT_00023022, WALNUT_00023055, WALNUT_00023116, WALNUT_00023124, WALNUT_00023135, WALNUT_00023148, WALNUT_00023174, WALNUT_00023226, WALNUT_00023235, WALNUT_00023261, WALNUT_00023372, WALNUT_00023458, WALNUT_00023519, WALNUT_00023564, WALNUT_00023566, WALNUT_00023575, WALNUT_00023599,
WALNUT_00023628, WALNUT_00023660, WALNUT_00023720, WALNUT_00023749, WALNUT_00023752, WALNUT_00023802, WALNUT_00023816, WALNUT_00023836, WALNUT_00023916, WALNUT_00023924, WALNUT_00023948, WALNUT_00023974, WALNUT_00023996, WALNUT_00024201, WALNUT_00024221, WALNUT_00024251, WALNUT_00024255, WALNUT_00024350, WALNUT_00024375, WALNUT_00024440, WALNUT_00024473, WALNUT_00024484, WALNUT_00024500, WALNUT_00024544, WALNUT_00024615,
WALNUT_00024625, WALNUT_00024667, WALNUT_00024695, WALNUT_00024701, WALNUT_00024708, WALNUT_00024713, WALNUT_00024736, WALNUT_00024745, WALNUT_00024762, WALNUT_00024776, WALNUT_00024790, WALNUT_00024869, WALNUT_00024926, WALNUT_00024969, WALNUT_00024980, WALNUT_00025024, WALNUT_00025036, WALNUT_00025046, WALNUT_00025057, WALNUT_00025074, WALNUT_00025117, WALNUT_00025217, WALNUT_00025218, WALNUT_00025258, WALNUT_00025262,
WALNUT_00025276, WALNUT_00025322, WALNUT_00025380, WALNUT_00025464, WALNUT_00025587, WALNUT_00025630, WALNUT_00025659, WALNUT_00025665, WALNUT_00025707, WALNUT_00025736, WALNUT_00025738, WALNUT_00025756, WALNUT_00025762, WALNUT_00025806, WALNUT_00025812, WALNUT_00025821, WALNUT_00025839, WALNUT_00025860, WALNUT_00025883, WALNUT_00025915, WALNUT_00025923, WALNUT_00025954, WALNUT_00025976, WALNUT_00025987, WALNUT_00026003,
WALNUT_00026009, WALNUT_00026027, WALNUT_00026049, WALNUT_00026069, WALNUT_00026102, WALNUT_00026103, WALNUT_00026104, WALNUT_00026132, WALNUT_00026188, WALNUT_00026362, WALNUT_00026371, WALNUT_00026481, WALNUT_00026617, WALNUT_00026629, WALNUT_00026655, WALNUT_00026668, WALNUT_00026747, WALNUT_00026841, WALNUT_00026958, WALNUT_00026973, WALNUT_00026991, WALNUT_00026998, WALNUT_00027006, WALNUT_00027024, WALNUT_00027050,
WALNUT_00027069, WALNUT_00027114, WALNUT_00027115, WALNUT_00027144, WALNUT_00027163, WALNUT_00027193, WALNUT_00027200, WALNUT_00027210, WALNUT_00027265, WALNUT_00027271, WALNUT_00027314, WALNUT_00027494, WALNUT_00027501, WALNUT_00027510, WALNUT_00027545, WALNUT_00027572, WALNUT_00027588, WALNUT_00027597, WALNUT_00027662, WALNUT_00027681, WALNUT_00027692, WALNUT_00027694, WALNUT_00027728, WALNUT_00027756, WALNUT_00027786,
WALNUT_00027807, WALNUT_00027838, WALNUT_00027863, WALNUT_00027883, WALNUT_00027887, WALNUT_00027893, WALNUT_00027935, WALNUT_00027952, WALNUT_00027955, WALNUT_00027957, WALNUT_00027972, WALNUT_00027988, WALNUT_00028034, WALNUT_00028042, WALNUT_00028069, WALNUT_00028131, WALNUT_00028231, WALNUT_00028275, WALNUT_00028336, WALNUT_00028450, WALNUT_00028468, WALNUT_00028629, WALNUT_00028724, WALNUT_00028738, WALNUT_00028760,
WALNUT_00028836, WALNUT_00028848, WALNUT_00028880, WALNUT_00028907, WALNUT_00028941, WALNUT_00029001, WALNUT_00029013, WALNUT_00029146, WALNUT_00029198, WALNUT_00029221, WALNUT_00029247, WALNUT_00029253, WALNUT_00029256, WALNUT_00029288, WALNUT_00029289, WALNUT_00029361, WALNUT_00029400, WALNUT_00029726, WALNUT_00029791, WALNUT_00029803, WALNUT_00029829, WALNUT_00029831, WALNUT_00029836, WALNUT_00029847, WALNUT_00029977,
WALNUT_00030046, WALNUT_00030058, WALNUT_00030077, WALNUT_00030169, WALNUT_00030187, WALNUT_00030198, WALNUT_00030214, WALNUT_00030223, WALNUT_00030273, WALNUT_00030339, WALNUT_00030349, WALNUT_00030352, WALNUT_00030401, WALNUT_00030416, WALNUT_00030447, WALNUT_00030488, WALNUT_00030517, WALNUT_00030519, WALNUT_00030573, WALNUT_00030601, WALNUT_00030716, WALNUT_00030718, WALNUT_00030830, WALNUT_00030846, WALNUT_00030916,
WALNUT_00031080, WALNUT_00031156, WALNUT_00031239, WALNUT_00031279, WALNUT_00031500, WALNUT_00031513, WALNUT_00031525, WALNUT_00031615, WALNUT_00031617, WALNUT_00031648, WALNUT_00031684, WALNUT_00031730, WALNUT_00031754, WALNUT_00031784, WALNUT_00031789, WALNUT_00031817, WALNUT_00031837, WALNUT_00031865, WALNUT_00031947, WALNUT_00032009, WALNUT_00032175, WALNUT_00032265, WALNUT_00032445
